Nitrotoluene degradation in unclassified Bacteroides (metagenomic species pangenome msp_1982)
Subsystem of Gut microbiome atlas model msp_1982, a genome-scale metabolic model of unclassified Bacteroides (metagenomic species pangenome msp_1982). It holds 3 reactions.
The model file names no subsystems; reactions are grouped by the subsystem or pathway that their identifiers have in BiGG, VMH, KEGG or MetaCyc, so a group may be only a fragment of its pathway.

reaction | equation | compartment | EC | gene rule | PMID
rxn07804 | 2 NADPH + 2 H+ + Trinitrotoluene -> H2O + 2 NADP + 4-Hydroxylamino-2,6-dinitrotoluene | cytosol | 1.-.-.- | - | -
rxn07807 | 2 NADH + 2 H+ + Trinitrotoluene -> H2O + 2 NAD + 4-Hydroxylamino-2,6-dinitrotoluene | cytosol | 1.-.-.- | - | -
rxn07832 | 2 NADH + 2 H+ + Trinitrotoluene <-> H2O + 2 NAD + 2-Hydroxylamino-4,6-dinitrotoluene | cytosol | 1.-.-.- | - | -